One subsystem of iTO977_v1.00_raven (YeastsModels), a genome-scale metabolic model of Saccharomyces cerevisiae S288C: 11 reactions.

1. Phosphoglucomutase-1, EC 5.4.2.2
   D-ribose 1-phosphate <=> D-ribose 5-phosphate  (cytoplasm)

2. Ribose-5-phosphate isomerase, EC 5.3.1.6
   D-ribulose 5-phosphate <=> D-ribose 5-phosphate  (cytoplasm)

3. Transketolase 1, EC 2.2.1.1
   D-ribose 5-phosphate + D-xylulose 5-phosphate <=> D-glyceraldehyde 3-phosphate + sedoheptulose 7-phosphate  (cytoplasm)

4. Transaldolase, EC 2.2.1.2
   D-glyceraldehyde 3-phosphate + sedoheptulose 7-phosphate <=> D-erythrose 4-phosphate + beta-D-fructofuranose 6-phosphate  (cytoplasm)

5. Transketolase 1, EC 2.2.1.1
   D-erythrose 4-phosphate + D-xylulose 5-phosphate <=> D-glyceraldehyde 3-phosphate + beta-D-fructofuranose 6-phosphate  (cytoplasm)

6. Phosphoglucomutase-1, EC 5.4.2.2
   D-glucose 1-phosphate <=> alpha-D-glucose 6-phosphate  (cytoplasm)

7. Probable ribokinase, EC 2.7.1.15
   ATP + D-ribose => ADP + D-ribose 5-phosphate  (cytoplasm)

8. Probable ribokinase, EC 2.7.1.15
   ATP + deoxyribose => 2-deoxy-D-ribose 5-phosphate + ADP  (cytoplasm)

9. Probable 6-phosphogluconolactonase 1, EC 3.1.1.31
   6-O-phosphono-D-glucono-1,5-lactone => 6-phospho-D-gluconate  (cytoplasm)

10. 6-phosphogluconate dehydrogenase, decarboxylating 1, EC 1.1.1.44
   6-phospho-D-gluconate + NADP(+) => CO2 + D-ribulose 5-phosphate + NADPH  (cytoplasm)

11. Ribulose-phosphate 3-epimerase, EC 5.1.3.1
   D-ribulose 5-phosphate <=> D-xylulose 5-phosphate  (cytoplasm)

Subsystem: Pentose phosphate pathway